Homologous recombination - Candidatus Planktophila vernalis
KEGG pathway pvn03440
Organism: Candidatus Planktophila vernalis (Prokaryotes > Bacteria > Actinomycetota > Planktophila)
The steps and any description are KEGG's general ones. This genome's genes are matched to them by orthology.
Class: Genetic Information Processing > Replication and repair

Homologous recombination (HR) is essential for the accurate repair of DNA double-strand breaks (DSBs), potentially lethal lesions. HR takes place in the late S-G2 phase of the cell cycle and involves the generation of a single-stranded region of DNA, followed by strand invasion, formation of a Holliday junction, DNA synthesis using the intact strand as a template, branch migration and resolution. It is investigated that RecA/Rad51 family proteins play a central role. The breast cancer susceptibility protein Brca2 and the RecQ helicase BLM (Bloom syndrome mutated) are tumor suppressors that maintain genome integrity, at least in part, through HR.

Genes
* A7sIIA15_03790: single-strand DNA-binding protein [K03111]
* A7sIIA15_06895: single-strand DNA-binding protein [K03111]
* A7sIIA15_00015: DNA replication and repair protein RecF [K03629]
* A7sIIA15_02060: DNA repair protein RecO (recombination protein O) [K03584]
* A7sIIA15_00280: recombination protein RecR [K06187]
* A7sIIA15_02655: recombination protein RecA [K03553]
* A7sIIA15_03320: holliday junction DNA helicase RuvA [K03550]
* A7sIIA15_03325: holliday junction DNA helicase RuvB [K03551; EC 5.6.2.4]
* A7sIIA15_03315: crossover junction endodeoxyribonuclease RuvC [K01159; EC 3.1.21.10]
* A7sIIA15_02720: ATP-dependent DNA helicase RecG [K03655; EC 5.6.2.4]
* A7sIIA15_04175: DNA polymerase III subunit alpha [K02337; EC 2.7.7.7]
* A7sIIA15_00010: DNA polymerase III subunit beta [K02338; EC 2.7.7.7]
* A7sIIA15_00275: DNA polymerase III subunit gamma/tau [K02343; EC 2.7.7.7]
* A7sIIA15_02340: DNA polymerase III subunit delta [K02340; EC 2.7.7.7]
* A7sIIA15_06740: DNA polymerase III subunit delta' [K02341; EC 2.7.7.7]
* A7sIIA15_03210: DNA polymerase III subunit epsilon [K02342; EC 2.7.7.7]
* A7sIIA15_03490: primosomal protein N' (replication factor Y) (superfamily II helicase) [K04066; EC 5.6.2.4]
